Transport, Outer Membrane Porin in Planomicrobium glaciei CGMCC 1 6846
Subsystem of EMBL GEMs Planomicrobium glaciei CGMCC 1 6846, a genome-scale metabolic model of Planomicrobium glaciei CGMCC 1 6846. It holds 48 reactions.
The model file names no subsystems; reactions are grouped by the subsystem or pathway that their identifiers have in BiGG, VMH, KEGG or MetaCyc, so a group may be only a fragment of its pathway.

- (R)-Propane-1,2-diol [extracellular space] <-> (R)-Propane-1,2-diol [periplasm]. (R)-Propane-1,2-diol transport via diffusion (extracellular to periplasm), no gene assigned.
- 2',3'-Cyclic AMP [extracellular space] <-> 2',3'-Cyclic AMP [periplasm]. 23cAMP transport via diffusion (extracellular to periplasm), no gene assigned.
- 2',3'-Cyclic CMP [extracellular space] <-> 2',3'-Cyclic CMP [periplasm]. 23cCMP transport via diffusion (extracellular to periplasm), no gene assigned.
- 2',3'-Cyclic GMP [extracellular space] <-> 2',3'-Cyclic GMP [periplasm]. 23cGMP transport via diffusion (extracellular to periplasm), no gene assigned.
- 2',3'-Cyclic UMP [extracellular space] <-> 2',3'-Cyclic UMP [periplasm]. 23cUMP transport via diffusion (extracellular to periplasm), no gene assigned.
- 3 Hydroxyphenylacetic acid [extracellular space] <-> 3 Hydroxyphenylacetic acid [periplasm]. 3 hydroxyphenylacetic acid transport via diffusion extracellular to periplasm, no gene assigned.
- L-alanine-D-glutamate-meso-2,6-diaminoheptanedioate [extracellular space] <-> L-alanine-D-glutamate-meso-2,6-diaminoheptanedioate [periplasm]. LalaDgluMdap (tripeptide) transport via diffusion (extracellular to periplasm), no gene assigned.
- N-Acetylmuramate [extracellular space] -> N-Acetylmuramate [periplasm]. N-acetylmuramate transport via diffusion (extracellular to periplasm), no gene assigned.
- N-Acetyl-D-glucosamine(anhydrous)N-Acetylmuramic acid [extracellular space] <-> N-Acetyl-D-glucosamine(anhydrous)N-Acetylmuramic acid [periplasm]. GlcNAc-anhMurNAc transport via diffusion (extracellular to periplasm), no gene assigned.
- L-Aspartate [extracellular space] <-> L-Aspartate [periplasm]. L-aspartate transport via diffusion (extracellular to periplasm), no gene assigned.
- Calcium [extracellular space] <-> Calcium [periplasm]. Calcium (Ca+2) transport via diffusion (extracellular to periplasm) (EC 3.6.3.8), no gene assigned.
- Cadmium [extracellular space] <-> Cadmium [periplasm]. Cadmium (Cd+2) transport via diffusion (extracellular to periplasm), no gene assigned.
- Cys-Gly [extracellular space] <-> Cys-Gly [periplasm]. L-Cysteinylglycine transport via diffusion (extracellular to periplasm), no gene assigned.
- Citrate [extracellular space] <-> Citrate [periplasm]. Citrate transport via diffusion (extracellular to periplasm), no gene assigned.
- Cu2+ [extracellular space] <-> Cu2+ [periplasm]. Copper (Cu+2) transport via diffusion (extracellular to periplasm), no gene assigned.
- D-Alanine [extracellular space] <-> D-Alanine [periplasm]. D-Alanine transport via diffusion (extracellular to periplasm), no gene assigned.
- Decanoate (n-C10:0) [extracellular space] <-> Decanoate (n-C10:0) [periplasm]. Decanoate transport via diffusion (extracellular to periplasm), no gene assigned.
- Deoxyribose [extracellular space] <-> Deoxyribose [periplasm]. Deoxyribose transport via diffusion extracellular to periplasm, no gene assigned.
- Fe2+ [extracellular space] <-> Fe2+ [periplasm]. Iron (II) transport via diffusion (extracellular to periplasm), no gene assigned.
- Fe3+ [extracellular space] <-> Fe3+ [periplasm]. Iron (III) transport via diffusion (extracellular to periplasm), no gene assigned.
- Fructoselysine [extracellular space] <-> Fructoselysine [periplasm]. Fructoselysine transporter via diffusion (extracellular), no gene assigned.
- D-Fructose [extracellular space] <-> D-Fructose [periplasm]. D-fructose transport via diffusion (extracellular to periplasm), no gene assigned.
- D-Fructuronate [extracellular space] <-> D-Fructuronate [periplasm]. D-fructuronate transport via diffusion (extracellular), no gene assigned.
- D-Galacturonate [extracellular space] <-> D-Galacturonate [periplasm]. D-galacturonate transport via diffusion (extracellular to periplasm), no gene assigned.
- D-Gluconate [extracellular space] <-> D-Gluconate [periplasm]. D-gluconate transport via diffusion (extracellular to periplasm), no gene assigned.
- D-Glucuronate [extracellular space] <-> D-Glucuronate [periplasm]. D-glucuronat transport via diffusion (extracellular to periplasm), no gene assigned.
- L-Glutamate [extracellular space] <-> L-Glutamate [periplasm]. L-glutamate transport via diffusion (extracellular to periplasm), no gene assigned.
- Guanosine [extracellular space] <-> Guanosine [periplasm]. Guanosine transport via diffusion (extracellular to periplasm), no gene assigned.
- H2O [extracellular space] <-> H2O [periplasm]. H2O transport via diffusion (extracellular to periplasm), spontaneous (no gene).
- 3-hydroxycinnamic acid [extracellular space] <-> 3-hydroxycinnamic acid [periplasm]. 3-hydroxycinnamic acid transport via diffusion (extracellular to periplasm), no gene assigned.
- Hg2+ [extracellular space] <-> Hg2+ [periplasm]. Mercury (Hg+2) transport via diffusion (extracellular to periplasm), no gene assigned.
- 3-(3-hydroxy-phenyl)propionate [extracellular space] <-> 3-(3-hydroxy-phenyl)propionate [periplasm]. 3-(3-hydroxyphenyl)propionate transport via diffusion (extracellular to periplasm), no gene assigned.
- Hexanoate (n-C6:0) [extracellular space] <-> Hexanoate (n-C6:0) [periplasm]. Hexanoate transport via diffusion (extracellular to periplasm), no gene assigned.
- Isocitrate [extracellular space] <-> Isocitrate [periplasm]. Citrate transport via diffusion extracellular to periplasm, no gene assigned.
- Myo-Inositol [extracellular space] <-> Myo-Inositol [periplasm]. Inositol transport via diffusion (extracellular to periplasm), no gene assigned.
- Magnesium [extracellular space] <-> Magnesium [periplasm]. Magnesium (Mg+2) transport via diffusion (extracellular to periplasm), no gene assigned.
- Mn2+ [extracellular space] <-> Mn2+ [periplasm]. Manganese (Mn+2) transport via diffusion (extracellular to periplasm), no gene assigned.
- Methanesulfonate [extracellular space] <-> Methanesulfonate [periplasm]. Methanesulfonate transport via diffusion (extracellular to periplasm), no gene assigned.
- Ammonium [extracellular space] <-> Ammonium [periplasm]. Ammonia transport via diffusion (extracellular to periplasm), spontaneous (no gene).
- Octanoate (n-C8:0) [extracellular space] <-> Octanoate (n-C8:0) [periplasm]. Octanoate transport via diffusion (extracellular to periplasm), no gene assigned.
- (R)-Pantothenate [extracellular space] <-> (R)-Pantothenate [periplasm]. Pantothenate transport via diffusion (extracellular to periplasm), no gene assigned.
- L-Prolinylglycine [extracellular space] <-> L-Prolinylglycine [periplasm]. L-Prolinylglycine transport via diffusion (extracellular to periplasm), no gene assigned.
- Putrescine [extracellular space] <-> Putrescine [periplasm]. Putrescine transport via diffusion (extracellular to periplasm), no gene assigned.
- Shikimate [extracellular space] <-> Shikimate [periplasm]. Shikimate transport via diffusion (extracellular to periplasm), no gene assigned.
- Spermidine [extracellular space] <-> Spermidine [periplasm]. Spermidine transport via diffusion (extracellular to periplasm), no gene assigned.
- Thymidine [extracellular space] <-> Thymidine [periplasm]. Thymidine transport via diffusion (extracellular to periplasm), no gene assigned.
- Xanthosine [extracellular space] <-> Xanthosine [periplasm]. Xanthosine transport via diffusion (extracellular to periplasm), no gene assigned.
- D-Xylose [extracellular space] <-> D-Xylose [periplasm]. D-xylose transport via diffusion (extracellular to periplasm), no gene assigned.